Organism: Dictyostelium discoideum

Inferred computationally, by protein orthology, from the curated human pathway; names of forms and residue numbers follow that pathway's proteins.

Steps in order:

Reaction 1: Sulfite is oxidized to sulfate
Reaction: sulfite + O2 + H2O => SO4(2-) + H2O2
Takes place in: mitochondrial matrix
Catalyst: holo-SUOX, sulfite oxidase activity (EC 1.8.3.1)
Where:
  SO4(2-) = sulfate
  holo-SUOX = complex of 2 MoCo (dioxyo), 2 SUOX (DDB_G0278893)
  MoCo (dioxyo) = molybdopterin cofactor
PMID: 16475804, 17459792
Leads to: step 2

Reaction 2: (S)-malate(in) + sulfate(out) = (S)-malate(out) + sulfate(in)
Reaction: SO4(2-) [mitochondrial matrix] + MAL [cytosol] => SO4(2-) [cytosol] + MAL [mitochondrial matrix]
Catalyst: ucpC [mitochondrial inner membrane], dicarboxylic acid transmembrane transporter activity
Where:
  MAL = (S)-malate(2-)
PMID: 10585886, 4441366
Follows, from another pathway: SLC25A10 mediates exchange of malate and phosphate
Leads on, in another pathway, to: SLC25A10 mediates exchange of malate and phosphate

Members (2): DDB_G0278893, ucpC

These steps make up the pathway: Sulfide oxidation to sulfate
Reactome R-DDI-1614517; GO: obsolete sulfide oxidation, using sulfide:quinone oxidoreductase (GO:0070221)

Part of: Degradation of cysteine and homocysteine

PMID: 20162368